Pantothenate/CoA biosynthesis in Oscillatoria nigro-viridis PCC 7112

Genome GCF_000317475.1 (Cyanobacteriota); 7 of 13 orthologous groups present.

- PanB, Ketopantoate hydroxymethyltransferase (COG0413; EC 2.1.2.11): OSC7112_RS28800 (WP_015179207.1, 258 aa)
- PanE, Ketopantoate reductase (COG1893; EC 1.1.1.169): OSC7112_RS27375 (WP_015178928.1, 323 aa)
- GadA, Aspartate 1-decarboxylase (COG0076; EC 4.1.1.11): OSC7112_RS25840 (WP_015178658.1, 562 aa)
- PanC, Pantothenate synthetase (pantoate--beta-alanine ligase, AMP-forming) (COG0414; EC 6.3.2.1): OSC7112_RS11115 (WP_015175994.1, 538 aa)
- CoaBC, Phosphopantothenoylcysteine synthetase (COG0452; EC 4.1.1.36;EC 6.3.2.5): OSC7112_RS07640 (WP_015175369.1, 399 aa)
- CoaD, Phosphopantetheine adenylyltransferase (COG0669; EC 2.7.7.3): OSC7112_RS35920 (WP_071883994.1, 192 aa)
- CoaE, Dephospho-CoA kinase (COG0237; EC 2.7.1.24): OSC7112_RS21680 (WP_015177912.1, 243 aa)
Not found in this genome: PanD (COG0853), aPPS (COG1701), CoaA (COG1072), PanK (COG5146), PoK (COG1829), CAB4 (COG1019)
